Gluconeogenesis in Dentipellis fragilis

Class: Carbohydrate biosynthesis. Proteins placed by automatic annotation (unreviewed entries).

Member: triose-phosphate isomerase (EC 5.3.1.1). Genes: EVG20_g6816 (A0A4Y9YHV7)
  D-glyceraldehyde 3-phosphate = dihydroxyacetone phosphate [RHEA:18585]
Member: phosphoenolpyruvate carboxykinase (ATP) (EC 4.1.1.49). Genes: EVG20_g11341 (A0A4Y9XN30)
  oxaloacetate + ATP = phosphoenolpyruvate + ADP + CO2 [RHEA:18617]
Member: pyruvate carboxylase (EC 6.4.1.1). Genes: EVG20_g701 (A0A4Y9ZCK0)
  hydrogencarbonate + pyruvate + ATP = oxaloacetate + ADP + phosphate + H(+) [RHEA:20844]
